Organism: Trypanosoma rangeli SC58. Proteins placed by automatic annotation (unreviewed entries).

Other members. Genes: TRSC58_06043 (A0A061IW20)

Pathway: fatty acid beta-oxidation (lipid metabolism) in Trypanosoma rangeli SC58.
